AGORA2 Microbacterium gubbeenense DSM 15944: Nucleotide salvage pathway
Organism: Microbacterium gubbeenense DSM 15944
4 reactions and 4 genes.
Reactions are grouped by the subsystem they have in other AGORA2 strains.

- Adenine + 5-Phospho-alpha-D-ribose 1-diphosphate => AMP + Diphosphate in the cytoplasm. Adenine Phosphoribosyltransferase (EC 2.4.2.7, 2.4.2.8), encoded by g.207197.CDS.657.
- Guanine + 5-Phospho-alpha-D-ribose 1-diphosphate => GMP + Diphosphate in the cytoplasm. Guanine Phosphoribosyltransferase (EC 2.4.2.22, 2.4.2.7, 2.4.2.8), encoded by g.207197.CDS.2830.
- Hypoxanthine + 5-Phospho-alpha-D-ribose 1-diphosphate => IMP + Diphosphate in the cytoplasm. Hypoxanthine Phosphoribosyltransferase (Hypoxanthine) (EC 2.4.2.8), encoded by g.207197.CDS.2830.
- 5-Phospho-alpha-D-ribose 1-diphosphate + uracil => Diphosphate + UMP in the cytoplasm. uracil phosphoribosyltransferase (EC 2.4.2.9), encoded by g.207197.CDS.909 and (g.207197.CDS.909 or g.207197.CDS.453).

Genes: g.207197.CDS.657, g.207197.CDS.2830, g.207197.CDS.909, g.207197.CDS.453